Coenzyme A biosynthesis in Hyphomonas beringensis

Class: Cofactor biosynthesis. Proteins placed by automatic annotation (unreviewed entries).

Sub-pathway: CoA from (R)-pantothenate
Step 1 of 5: pantothenate kinase (EC 2.7.1.33). Genes: coaX (HY29_08420, A0A062UKE4)
  (R)-pantothenate + ATP = (R)-4'-phosphopantothenate + ADP + H(+) [RHEA:16373]
Step 3 of 5: phosphopantothenoylcysteine decarboxylase (EC 4.1.1.36); phosphopantothenate--cysteine ligase (CTP) (EC 6.3.2.5). Genes: coaBC (HY29_09990, A0A062U6E7)
  N-[(R)-4-phosphopantothenoyl]-L-cysteine + H(+) = (R)-4'-phosphopantetheine + CO2 [RHEA:16793]
  (R)-4'-phosphopantothenate + L-cysteine + CTP = N-[(R)-4-phosphopantothenoyl]-L-cysteine + CMP + diphosphate + H(+) [RHEA:19397]
Step 4 of 5: pantetheine-phosphate adenylyltransferase (EC 2.7.7.3). Genes: coaD (HY29_02315, A0A062UG22)
  (R)-4'-phosphopantetheine + ATP + H(+) = 3'-dephospho-CoA + diphosphate [RHEA:19801]
Step 5 of 5: dephospho-CoA kinase (EC 2.7.1.24). Genes: coaE (HY29_14610, A0A062UCQ5)
  3'-dephospho-CoA + ATP = ADP + CoA + H(+) [RHEA:18245]

Not placed at a step:
Other members. Genes: HY29_11355 (A0A062UHY8)
